Organism: Homo sapiens
Evidence: text mining, prediction, high-throughput screens or automatic expansion of pathway diagrams; not curated as such by hand

Text-mined or predicted regulation:
- Transcription factors without a cited paper, each regulates transcription of [this gene product]: CEBPA, EGR1, FOXA1, GATA2, GATA3, SOX2, TFAP2C, TP53 [PAZAR, DoRothEA confidence D]; CTCF [HOCOMOCO, JASPAR, PAZAR, DoRothEA confidence C]; CTCFL [HOCOMOCO, ReMap, DoRothEA confidence C]; NFYA, TEAD2, ZNF197 [ReMap, DoRothEA confidence D]; STAT1 [HOCOMOCO, PAZAR, DoRothEA confidence C]

Target: ANKS6
Identifier: Q68DC2
Protein name: Ankyrin repeat and SAM domain-containing protein 6